Arginine and proline metabolism - Paracoccus albus
KEGG pathway pals00330
Organism: Paracoccus albus (Prokaryotes > Bacteria > Alphaproteobacteria > Paracoccus)
Derived from the reference map by orthology, which does not show that the pathway is active here.
Only part of this genome's gene assignments is listed here.
Class: Metabolism > Amino acid metabolism

Proline biosynthesis, glutamate => proline (module M00015, complete in this genome)
(1) L-Glutamate => L-Glutamyl 5-phosphate. ATP + L-Glutamate <=> ADP + L-Glutamyl 5-phosphate (R00239, EC 2.7.2.11). Catalysed by glutamate 5-kinase: proB (PAF20_04145).
(2) L-Glutamyl 5-phosphate => L-Glutamate 5-semialdehyde. Reaction R03313.
(3) L-Glutamate 5-semialdehyde <=> (S)-1-Pyrroline-5-carboxylate. L-Glutamate 5-semialdehyde <=> (S)-1-Pyrroline-5-carboxylate + H2O (R03314). Non-enzymatic.
(4) (S)-1-Pyrroline-5-carboxylate <=> L-Proline. L-Proline + NADP+ <=> (S)-1-Pyrroline-5-carboxylate + NADPH + H+ (R01251, EC 1.5.1.2). Catalysed by pyrroline-5-carboxylate reductase: proC (PAF20_12040).

Proline degradation, proline => glutamate (module M00970, complete in this genome)
(1) L-Proline => (S)-1-Pyrroline-5-carboxylate. L-Proline + Quinone <=> (S)-1-Pyrroline-5-carboxylate + Hydroquinone (R01253, EC 1.5.5.2). Catalysed by RHH-type transcriptional regulator, proline utilization regulon repressor / proline dehydrogenase / delta 1-pyrroline-5-carboxylate dehydrogenase: putA (PAF20_17110).
(2) (S)-1-Pyrroline-5-carboxylate <=> L-Glutamate 5-semialdehyde. L-Glutamate 5-semialdehyde <=> (S)-1-Pyrroline-5-carboxylate + H2O (R03314). Non-enzymatic.
(3) L-Glutamate 5-semialdehyde => L-Glutamate. L-Glutamate 5-semialdehyde + NADP+ + H2O <=> L-Glutamate + NADPH + H+ (R13148, EC 1.2.1.88). Catalysed by RHH-type transcriptional regulator, proline utilization regulon repressor / proline dehydrogenase / delta 1-pyrroline-5-carboxylate dehydrogenase: putA.

Further reactions
  Agmatine => Putrescine. Agmatine + H2O <=> Putrescine + Urea (R01157, EC 3.5.3.11). Catalysed by agmatinase: speB (PAF20_01455).
  N4-Acetylaminobutanal => 4-Acetamidobutanoate. N4-Acetylaminobutanal + NAD+ + H2O <=> 4-Acetamidobutanoate + NADH + H+ (R05050, EC 1.2.1.3). Catalysed by aldehyde dehydrogenase (NAD+): PAF20_00620, PAF20_06765, PAF20_14255.
  gamma-L-Glutamylputrescine => gamma-Glutamyl-gamma-aminobutyraldehyde. gamma-L-Glutamylputrescine + H2O + Oxygen <=> gamma-Glutamyl-gamma-aminobutyraldehyde + Ammonia + Hydrogen peroxide (R07415, EC 1.4.3.-). Catalysed by gamma-glutamylputrescine oxidase: PAF20_01090.
  (S)-1-Pyrroline-5-carboxylate <=> L-Proline. L-Proline + NAD+ <=> (S)-1-Pyrroline-5-carboxylate + NADH + H+ (R01248, EC 1.5.1.2). Catalysed by pyrroline-5-carboxylate reductase: proC.
  L-Arginine => L-Ornithine. L-Arginine + H2O <=> L-Ornithine + Urea (R00551, EC 3.5.3.1). Catalysed by arginase: rocF (PAF20_00510).
  4-Guanidinobutanoate <=> 4-Aminobutanoate. 4-Guanidinobutanoate + H2O <=> 4-Aminobutanoate + Urea (R01990, EC 3.5.3.7). Catalysed by guanidinobutyrase: speB (PAF20_06355).
  4-Aminobutyraldehyde => 4-Aminobutanoate. 4-Aminobutyraldehyde + NADP+ + H2O <=> 4-Aminobutanoate + NADPH + H+ (R01986, EC 1.2.1.3). Catalysed by aldehyde dehydrogenase (NAD+): PAF20_00620, PAF20_06765, PAF20_14255.
  4-Aminobutyraldehyde => 4-Aminobutanoate. 4-Aminobutyraldehyde + NAD+ + H2O <=> 4-Aminobutanoate + NADH + H+ (R02549, EC 1.2.1.3). Catalysed by aldehyde dehydrogenase (NAD+): PAF20_00620, PAF20_06765, PAF20_14255.
  N-Methylhydantoin <=> N-Carbamoylsarcosine. ATP + N-Methylhydantoin + 2 H2O <=> ADP + Orthophosphate + N-Carbamoylsarcosine (R03187, EC 3.5.2.14). Catalysed by N-methylhydantoinase B: PAF20_02620.
  L-Glutamate 5-semialdehyde => L-Glutamate. L-Glutamate 5-semialdehyde + NAD+ + H2O <=> L-Glutamate + NADH + H+ (R00245, EC 1.2.1.88). Catalysed by RHH-type transcriptional regulator, proline utilization regulon repressor / proline dehydrogenase / delta 1-pyrroline-5-carboxylate dehydrogenase: putA.
  (S)-1-Pyrroline-5-carboxylate => L-Glutamate. (S)-1-Pyrroline-5-carboxylate + NAD+ + 2 H2O <=> L-Glutamate + NADH + H+ (R00707, EC 1.2.1.88). Catalysed by RHH-type transcriptional regulator, proline utilization regulon repressor / proline dehydrogenase / delta 1-pyrroline-5-carboxylate dehydrogenase: putA.
  L-1-Pyrroline-3-hydroxy-5-carboxylate => Hydroxyproline. Hydroxyproline + NAD+ <=> L-1-Pyrroline-3-hydroxy-5-carboxylate + NADH + H+ (R03291, EC 1.5.1.2). Catalysed by pyrroline-5-carboxylate reductase: proC.
  L-1-Pyrroline-3-hydroxy-5-carboxylate => Hydroxyproline. Hydroxyproline + NADP+ <=> L-1-Pyrroline-3-hydroxy-5-carboxylate + NADPH + H+ (R03293, EC 1.5.1.2). Catalysed by pyrroline-5-carboxylate reductase: proC.
  L-4-Hydroxyglutamate semialdehyde => L-erythro-4-Hydroxyglutamate. L-erythro-4-Hydroxyglutamate + NADH + H+ <=> L-4-Hydroxyglutamate semialdehyde + NAD+ + H2O (R05051, EC 1.2.1.88). Catalysed by RHH-type transcriptional regulator, proline utilization regulon repressor / proline dehydrogenase / delta 1-pyrroline-5-carboxylate dehydrogenase: putA.
  L-erythro-4-Hydroxyglutamate => (4R)-4-Hydroxy-2-oxoglutarate. L-erythro-4-Hydroxyglutamate + 2-Oxoglutarate <=> (4R)-4-Hydroxy-2-oxoglutarate + L-Glutamate (R05052, EC 2.6.1.1). Catalysed by aspartate aminotransferase: PAF20_02575.
  L-1-Pyrroline-3-hydroxy-5-carboxylate => L-erythro-4-Hydroxyglutamate. L-1-Pyrroline-3-hydroxy-5-carboxylate + NAD+ + 2 H2O <=> L-erythro-4-Hydroxyglutamate + NADH + H+ (R04444, EC 1.2.1.88). Catalysed by RHH-type transcriptional regulator, proline utilization regulon repressor / proline dehydrogenase / delta 1-pyrroline-5-carboxylate dehydrogenase: putA.
  L-1-Pyrroline-3-hydroxy-5-carboxylate => L-erythro-4-Hydroxyglutamate. L-1-Pyrroline-3-hydroxy-5-carboxylate + NADP+ + 2 H2O <=> L-erythro-4-Hydroxyglutamate + NADPH + H+ (R04445, EC 1.2.1.88). Catalysed by RHH-type transcriptional regulator, proline utilization regulon repressor / proline dehydrogenase / delta 1-pyrroline-5-carboxylate dehydrogenase: putA.
  Peptide => L-Proline. Peptide + H2O <=> L-Proline + Peptide (R00135, EC 3.4.11.5). Catalysed by proline iminopeptidase: pip (PAF20_15370).
  trans-3-Hydroxy-L-proline => 1-Pyrroline-2-carboxylate. trans-3-Hydroxy-L-proline <=> 1-Pyrroline-2-carboxylate + H2O (R04374, EC 4.2.1.77). Catalysed by trans-L-3-hydroxyproline dehydratase: PAF20_17095.

Modules complete in this genome
  Polyamine biosynthesis, arginine => ornithine => putrescine (M00134)
  Proline biosynthesis, glutamate => proline (M00015)
  Proline degradation, proline => glutamate (M00970)
